Secondary metabolism > phenolics > flavonoid biosynthesis > flavanones > chalcone isomerase
Punica granatum, MapMan bin assignment (PLAZA 5.0)

Identifier: 9.2.2.3.1
Parent bin: Secondary metabolism > phenolics > flavonoid biosynthesis > flavanones

Genes assigned to this bin (4):
- PGR142G2065
- PGR044G1755
- PGR142G2050
- PGR044G1348
